# Solute transport > carrier-mediated transport > VIT family > iron cation transporter (VTL)

Organism: Dioscorea dumetorum
Source: MapMan bin assignment (PLAZA 5.0)

Genes assigned to this bin (3):
- DDU556G0626
- DDU161G0005
- DDU739G0590

Identifier: 24.2.12.3
Parent bin: Solute transport > carrier-mediated transport > VIT family
